Arabinogalactan biosynthesis - Mycobacterium - Trueperella pyogenes TP6375
KEGG pathway tpy00572
Organism: Trueperella pyogenes TP6375 (Prokaryotes > Bacteria > Actinomycetota > Trueperella)
Derived from the reference map by orthology, which does not show that the pathway is active here.
Class: Metabolism > Glycan biosynthesis and metabolism

Reactions
* Decaprenol phosphate + UDP-N-acetyl-D-glucosamine => GlcNAc-pyrophosphoryldecaprenol. UDP-N-acetyl-D-glucosamine + Decaprenol phosphate <=> UMP + GlcNAc-pyrophosphoryldecaprenol (R12075, EC 2.7.8.35). Catalysed by UDP-GlcNAc:undecaprenyl-phosphate/decaprenyl-phosphate GlcNAc-1-phosphate transferase: CQ11_10305.
* GlcNAc-pyrophosphoryldecaprenol + dTDP-L-rhamnose => Rhamnosyl-N-acetyl-glucosaminyl-decaprenyl diphosphate. dTDP-L-rhamnose + GlcNAc-pyrophosphoryldecaprenol <=> dTDP + Rhamnosyl-N-acetyl-glucosaminyl-decaprenyl diphosphate (R12077, EC 2.4.1.289). Catalysed by N-acetylglucosaminyl-diphospho-decaprenol L-rhamnosyltransferase: CQ11_05165.
